A KEGG organism pathway
Organism: Colobus angolensis palliatus (Angola colobus) (Eukaryotes > Animals > Mammals > Primates)
Derived from the reference map by orthology, which does not show that the pathway is active here.

[Interactions and regulation (reference wiring, genes placed by orthology)]
Methanearsonous acid inhibits SDHB group (SDHB, SDHC, SDHD, 105519700 [SDHA], 105513932 [SDHC], 105525991 [SDHC], 105524170 [SDHD]) and COX7A2L group (COX7A2L, 105501906 [COX4], 105524728 [COX4], 105505215 [COX5A], 105522124 [COX5B], 105509711 [COX6A], 105516361 [COX6A], 105504864 [COX6B], 105524379 [COX6B], 105504339 [COX6C], 105512479 [COX7A], 105512577 [COX7A], 105516433 [COX7A], 105501404 [COX7B], 105512711 [COX7B], 105515614 [COX7B], 105518054 [COX7C], 105512225 [COX8], 105518525 [COX8]).
Dimethylarsinous acid inhibits SDHB group.
Cadmium inhibits 105516834 [UQCRFS1] group (105516834 [UQCRFS1], 105508982 [CYC1], 105509729 [QCR1], 105504455 [QCR2], 105515052 [QCR6], 105508194 [QCR7], 105518199 [QCR8], 105522986 [QCR9], 105527626 [QCR10]).
Cadmium indirectly represses expression of SOD1.
DDT indirectly inhibits SOD1.
Lead inhibits SOD1 and CAT.
Benzo[a]pyrene activates AHR/105520498 [AHR].
AHR/105520498 [AHR] induces expression of CYP1A1 and CYP1B1.
2,3,7,8-Tetrachlorodibenzodioxin activates AHR/105520498 [AHR].
2,2',4,4'-Tetrabromodiphenyl ether indirectly induces expression of the complex of NOX4 + 105501882 [CYBA].
The complex of NOX4 + 105501882 [CYBA] activates Superoxide.
4-(N-Nitrosomethylamino)-1-(3-pyridyl)-1-butanone indirectly induces expression of the complex of 105501882 [CYBA] + NCF1 + NCF2 + NOX1.
The complex of 105501882 [CYBA] + NCF1 + NCF2 + NOX1 activates Superoxide.
EGF activates EGFR.
EGFR activates GRB2 and PIK3R2 group (PIK3R2, PIK3R3, PIK3R1, PIK3CD, PIK3CB, PIK3CA).
GRB2 activates SOS1/SOS2.
SOS1/SOS2 activates HRAS group (HRAS, KRAS, NRAS, 105504520 [NRAS]).
HRAS group activates BRAF/RAF1/ARAF and MAPK11 group (MAPK11, MAPK12, MAPK14, MAPK13).
BRAF/RAF1/ARAF activates MAP2K1/MAP2K2 by phosphorylation.
MAP2K1/MAP2K2 activates MAPK3/MAPK1 by phosphorylation.
MAPK3/MAPK1 activates JUN/FOS.
MAPK11 group activates JUN/FOS.
PIK3R2 group activates RAC1/105514391 [RAC1].
PIK3R2 group activates Phosphatidylinositol-3,4,5-trisphosphate.
RAC1/105514391 [RAC1] activates the complex of 105501882 [CYBA] + NCF1 + NCF2 + NOX1.
Phosphatidylinositol-3,4,5-trisphosphate inhibits PTEN by dephosphorylation.
Phosphatidylinositol-3,4,5-trisphosphate activates AKT1/AKT2/AKT3 and PDPK1.
AKT1/AKT2/AKT3 inhibits FOXO3 and BAD by phosphorylation.
PDPK1 activates AKT1/AKT2/AKT3 by phosphorylation.
HGF activates MET.
MET activates PIK3R2 group and GRB2.
Benzo[a]pyrene indirectly induces expression of the complex of 105501882 [CYBA] + NCF1 + NCF2 + NOX1.
Reactive oxygen species inhibits PTEN, PTPN1, PTPRJ/ACP1/PTPN11 and KEAP1.
Reactive oxygen species activates MAP3K5, CHUK/IKBKB/IKBKG, PLD1/PLD2, MAP3K14 and HIF1A.
MAP3K5 activates MAP2K4/MAP2K7 and MAPK11 group.
MAP2K4/MAP2K7 activates MAPK8/MAPK10/MAPK9 by phosphorylation.
MAPK8/MAPK10/MAPK9 activates JUN/FOS.
PTPN1 inhibits MET by dephosphorylation.
PTPRJ/ACP1/PTPN11 inhibits SRC and PTK2.
SRC activates ABL1/105526458 [ABL2].
SRC activates PRKCD by phosphorylation.
PRKCD activates PRKD3/PRKD1/PRKD2 by phosphorylation.
PRKD3/PRKD1/PRKD2 activates CHUK/IKBKB/IKBKG.
CHUK/IKBKB/IKBKG phosphorylates NFKBIA.
ABL1/105526458 [ABL2] activates PRKD3/PRKD1/PRKD2 by phosphorylation.
MAP3K14 activates RELA/NFKB1.
PLD1/PLD2 activates PRKD3/PRKD1/PRKD2.
KEAP1 inhibits NFE2L2.
NFE2L2 induces expression of 105504800 [HMOX1]/105523325 [HMOX1] and AKR1A1 group (AKR1A1, 105521701 [AKR1C1], 105521702 [AKR1C1], 105521700 [AKR1C3], 105521704 [AKR1C3], 105521699 [AKR1C4], 105521705 [AKR1C4]).
The complex of HIF1A + ARNT induces expression of VEGFA.

[Genes]
AKR1A1 (105514843): alcohol dehydrogenase [NADP(+)] [K00002; EC 1.1.1.2]
105521699: aldo-keto reductase family 1 member C4 [K00037; EC 1.1.1.50, 1.1.1.357, 1.1.1.225]
105521705: LOW QUALITY PROTEIN: aldo-keto reductase family 1 member C4-like [K00037; EC 1.1.1.50, 1.1.1.357, 1.1.1.225]
105517486: carbonyl reductase [NADPH] 1 isoform X1 [K00079; EC 1.1.1.184, 1.1.1.189, 1.1.1.197]
105521701: aldo-keto reductase family 1 member C1 homolog [K00212; EC 1.1.1.149, 1.1.1.357, 1.3.1.20]
105521702: aldo-keto reductase family 1 member C1 homolog isoform X1 [K00212; EC 1.1.1.149, 1.1.1.357, 1.3.1.20]
105519700: LOW QUALITY PROTEIN: succinate dehydrogenase [ubiquinone] flavoprotein subunit, mitochondrial-like [K00234; EC 1.3.5.1]
SDHB (105506040): succinate dehydrogenase [ubiquinone] iron-sulfur subunit, mitochondrial [K00235; EC 1.3.5.1]
105513932: succinate dehydrogenase cytochrome b560 subunit, mitochondrial-like isoform X1 [K00236]
SDHC (105522928): succinate dehydrogenase cytochrome b560 subunit, mitochondrial isoform X1 [K00236]
105525991: succinate dehydrogenase cytochrome b560 subunit, mitochondrial isoform X1 [K00236]
SDHD (105501018): succinate dehydrogenase [ubiquinone] cytochrome b small subunit, mitochondrial isoform X1 [K00237]
105524170: succinate dehydrogenase [ubiquinone] cytochrome b small subunit, mitochondrial-like isoform X1 [K00237]
105516834: cytochrome b-c1 complex subunit Rieske, mitochondrial [K00411; EC 7.1.1.8]
105508982: cytochrome c1, heme protein, mitochondrial [K00413]
105509729: cytochrome b-c1 complex subunit 1, mitochondrial [K00414]
105504455: cytochrome b-c1 complex subunit 2, mitochondrial [K00415]
105515052: cytochrome b-c1 complex subunit 6, mitochondrial isoform X1 [K00416]
105508194: cytochrome b-c1 complex subunit 7 isoform X1 [K00417]
105518199: cytochrome b-c1 complex subunit 8 [K00418]
105522986: cytochrome b-c1 complex subunit 9 isoform X1 [K00419]
105527626: cytochrome b-c1 complex subunit 10 [K00420]
105504800: heme oxygenase 1-like [K00510; EC 1.14.14.18]
105523325: LOW QUALITY PROTEIN: heme oxygenase 1-like [K00510; EC 1.14.14.18]
MGST3 (105505517): microsomal glutathione S-transferase 3 isoform X1 [K00799; EC 2.5.1.18]
105513719: microsomal glutathione S-transferase 2-like [K00799; EC 2.5.1.18]
GSTM3 (105516056): glutathione S-transferase Mu 3 isoform X1 [K00799; EC 2.5.1.18]
105516058: glutathione S-transferase Mu 5 isoform X1 [K00799; EC 2.5.1.18]
105516060: glutathione S-transferase Mu 2 isoform X1 [K00799; EC 2.5.1.18]
GSTM4 (105516061): glutathione S-transferase Mu 4 isoform X1 [K00799; EC 2.5.1.18]
105519994: glutathione S-transferase Mu 3-like isoform X1 [K00799; EC 2.5.1.18]
MGST1 (105520671): microsomal glutathione S-transferase 1 [K00799; EC 2.5.1.18]
MGST2 (105521576): microsomal glutathione S-transferase 2 [K00799; EC 2.5.1.18]
GSTO1 (105522749): glutathione S-transferase omega-1 isoform X1 [K00799; EC 2.5.1.18]
105524315: glutathione S-transferase Mu 5 [K00799; EC 2.5.1.18]
GSTA4 (105524818): glutathione S-transferase A4 isoform X1 [K00799; EC 2.5.1.18]
105524819: glutathione S-transferase A1-like [K00799; EC 2.5.1.18]
105524820: glutathione S-transferase A1 isoform X1 [K00799; EC 2.5.1.18]
GSTA3 (105524822): glutathione S-transferase A3 [K00799; EC 2.5.1.18]
105525270: glutathione S-transferase theta-1 isoform X1 [K00799; EC 2.5.1.18]
105525271: glutathione S-transferase theta-4-like [K00799; EC 2.5.1.18]
GSTT2B (105525272): glutathione S-transferase theta-2B isoform X1 [K00799; EC 2.5.1.18]
105525274: glutathione S-transferase theta-4 [K00799; EC 2.5.1.18]
105525815: glutathione S-transferase Mu 1-like [K00799; EC 2.5.1.18]
PIK3CD (105507333): phosphatidylinositol 4,5-bisphosphate 3-kinase catalytic subunit delta isoform [K00922; EC 2.7.1.153]
PIK3CB (105523405): phosphatidylinositol 4,5-bisphosphate 3-kinase catalytic subunit beta isoform [K00922; EC 2.7.1.153]
PIK3CA (105523708): phosphatidylinositol 4,5-bisphosphate 3-kinase catalytic subunit alpha isoform [K00922; EC 2.7.1.153]
PTEN (105509510): phosphatidylinositol 3,4,5-trisphosphate 3-phosphatase and dual-specificity protein phosphatase PTEN [K01110; EC 3.1.3.16, 3.1.3.48, 3.1.3.67]
PLD1 (105510990): phospholipase D1 [K01115; EC 3.1.4.4]
PLD2 (105523669): phospholipase D2 [K01115; EC 3.1.4.4]
EPHX1 (105516681): epoxide hydrolase 1 [K01253; EC 3.3.2.9]
ATP5PB (105505366): ATP synthase F(0) complex subunit B1, mitochondrial [K02127]
ATP5MC2 (105503561): ATP synthase F(0) complex subunit C2, mitochondrial [K02128]
105511108: ATP synthase F(0) complex subunit C2, mitochondrial [K02128]
ATP5MC3 (105513159): ATP synthase F(0) complex subunit C3, mitochondrial isoform X1 [K02128]
ATP5MC1 (105524581): ATP synthase F(0) complex subunit C1, mitochondrial isoform X1 [K02128]
105527650: ATP synthase F(0) complex subunit C1, mitochondrial-like [K02128]
ATP5PF (105500818): ATP synthase-coupling factor 6, mitochondrial isoform X1 [K02131]
ATP5F1A (105517020): ATP synthase subunit alpha, mitochondrial [K02132]
ATP5F1B (105500537): ATP synthase subunit beta, mitochondrial [K02133; EC 7.1.2.2]
ATP5F1D (105527618): ATP synthase subunit delta, mitochondrial [K02134]
ATP5F1E (105506396): ATP synthase subunit epsilon, mitochondrial [K02135]
ATP5F1C (105518584): ATP synthase subunit gamma, mitochondrial isoform X1 [K02136]
ATP5PO (105517510): ATP synthase subunit O, mitochondrial isoform X1 [K02137]
ATP5PD (105511649): ATP synthase subunit d, mitochondrial isoform X1 [K02138]
BAD (105512212): bcl2-associated agonist of cell death [K02158]
105501906: cytochrome c oxidase subunit 4 isoform 1, mitochondrial [K02263]
105524728: cytochrome c oxidase subunit 4 isoform 2, mitochondrial [K02263]
105505215: cytochrome c oxidase subunit 5A, mitochondrial [K02264]
105522124: cytochrome c oxidase subunit 5B, mitochondrial [K02265]
105509711: cytochrome c oxidase subunit 6A1, mitochondrial [K02266]
105516361: cytochrome c oxidase subunit 6A1, mitochondrial [K02266]
105504864: cytochrome c oxidase subunit 6B2 [K02267]
105524379: LOW QUALITY PROTEIN: cytochrome c oxidase subunit 6B1-like [K02267]
105504339: cytochrome c oxidase subunit 6C [K02268]
COX7A2L (105507432): cytochrome c oxidase subunit 7A-related protein, mitochondrial isoform X1 [K02270]
105512479: LOW QUALITY PROTEIN: cytochrome c oxidase subunit 7A2, mitochondrial [K02270]
105512577: cytochrome c oxidase subunit 7A2, mitochondrial [K02270]
105516433: cytochrome c oxidase subunit 7A1, mitochondrial [K02270]
105501404: cytochrome c oxidase subunit 7B2, mitochondrial [K02271]
105512711: cytochrome c oxidase subunit 7B, mitochondrial [K02271]
105515614: cytochrome c oxidase subunit 7B, mitochondrial isoform X1 [K02271]
105518054: cytochrome c oxidase subunit 7C, mitochondrial [K02272]
105512225: cytochrome c oxidase subunit 8A, mitochondrial [K02273]
105518525: cytochrome c oxidase subunit 8C, mitochondrial [K02273]
NFKB1 (105512675): nuclear factor NF-kappa-B p105 subunit [K02580]
PIK3R2 (105500411): phosphatidylinositol 3-kinase regulatory subunit beta [K02649]
PIK3R3 (105515019): phosphatidylinositol 3-kinase regulatory subunit gamma isoform X1 [K02649]
PIK3R1 (105524169): phosphatidylinositol 3-kinase regulatory subunit alpha isoform X1 [K02649]
HRAS (105503192): GTPase HRas isoform X1 [K02833]
SOS1 (105507449): son of sevenless homolog 1 [K03099]
SOS2 (105522392): son of sevenless homolog 2 isoform X1 [K03099]
CAT (105507754): catalase [K03781; EC 1.11.1.6]
NDUFS1 (105517371): NADH-ubiquinone oxidoreductase 75 kDa subunit, mitochondrial isoform X1 [K03934; EC 7.1.1.2]
105522939: NADH dehydrogenase [ubiquinone] iron-sulfur protein 2, mitochondrial [K03935; EC 7.1.1.2]
NDUFS3 (105527142): NADH dehydrogenase [ubiquinone] iron-sulfur protein 3, mitochondrial [K03936; EC 7.1.1.2]
NDUFS4 (105509861): NADH dehydrogenase [ubiquinone] iron-sulfur protein 4, mitochondrial [K03937]
105502042: NADH dehydrogenase [ubiquinone] iron-sulfur protein 5-like [K03938]
105510340: NADH dehydrogenase [ubiquinone] iron-sulfur protein 5-like [K03938]
NDUFS5 (105521180): NADH dehydrogenase [ubiquinone] iron-sulfur protein 5 [K03938]
105525778: NADH dehydrogenase [ubiquinone] iron-sulfur protein 5-like [K03938]
NDUFS6 (105519689): NADH dehydrogenase [ubiquinone] iron-sulfur protein 6, mitochondrial [K03939]
NDUFS7 (105527622): NADH dehydrogenase [ubiquinone] iron-sulfur protein 7, mitochondrial isoform X1 [K03940; EC 7.1.1.2]
NDUFS8 (105512074): NADH dehydrogenase [ubiquinone] iron-sulfur protein 8, mitochondrial isoform X1 [K03941; EC 7.1.1.2]
NDUFV1 (105512080): NADH dehydrogenase [ubiquinone] flavoprotein 1, mitochondrial isoform X1 [K03942; EC 7.1.1.2]
NDUFV2 (105507893): NADH dehydrogenase [ubiquinone] flavoprotein 2, mitochondrial isoform X1 [K03943; EC 7.1.1.2]
NDUFV3 (105520391): NADH dehydrogenase [ubiquinone] flavoprotein 3, mitochondrial isoform X1 [K03944]
NDUFA1 (105513232): NADH dehydrogenase [ubiquinone] 1 alpha subcomplex subunit 1 [K03945]
105510439: NADH dehydrogenase [ubiquinone] 1 alpha subcomplex subunit 2 [K03946]
105519313: NADH dehydrogenase [ubiquinone] 1 alpha subcomplex subunit 2-like [K03946]
NDUFA3 (105504891): NADH dehydrogenase [ubiquinone] 1 alpha subcomplex subunit 3 [K03947]
105505706: NADH dehydrogenase [ubiquinone] 1 alpha subcomplex subunit 3-like [K03947]
COXFA4L2 (105500514): NADH dehydrogenase [ubiquinone] 1 alpha subcomplex subunit 4-like 2 [K03948]
105511599: cytochrome c oxidase subunit NDUFA4 [K03948]
COXFA4 (105512530): cytochrome c oxidase subunit NDUFA4 [K03948]
105520322: cytochrome c oxidase subunit NDUFA4 [K03948]
105501598: NADH dehydrogenase [ubiquinone] 1 alpha subcomplex subunit 5-like isoform X1 [K03949]
105508433: NADH dehydrogenase [ubiquinone] 1 alpha subcomplex subunit 5-like [K03949]
NDUFA5 (105508548): NADH dehydrogenase [ubiquinone] 1 alpha subcomplex subunit 5 isoform X1 [K03949]
NDUFA6 (105514019): NADH dehydrogenase [ubiquinone] 1 alpha subcomplex subunit 6 [K03950]
NDUFA8 (105501423): NADH dehydrogenase [ubiquinone] 1 alpha subcomplex subunit 8 isoform X1 [K03952]
NDUFA9 (105518520): NADH dehydrogenase [ubiquinone] 1 alpha subcomplex subunit 9, mitochondrial [K03953]
NDUFA10 (105502896): NADH dehydrogenase [ubiquinone] 1 alpha subcomplex subunit 10, mitochondrial isoform X1 [K03954]
105513706: acyl carrier protein, mitochondrial-like [K03955]
NDUFAB1 (105523503): acyl carrier protein, mitochondrial [K03955]
NDUFA11 (105512869): NADH dehydrogenase [ubiquinone] 1 alpha subcomplex subunit 11 [K03956]
NDUFB1 (105517293): NADH dehydrogenase [ubiquinone] 1 beta subcomplex subunit 1 [K03957]
105510354: NADH dehydrogenase [ubiquinone] 1 beta subcomplex subunit 2, mitochondrial-like [K03958]
NDUFB2 (105511180): NADH dehydrogenase [ubiquinone] 1 beta subcomplex subunit 2, mitochondrial isoform X1 [K03958]
NDUFB3 (105517412): NADH dehydrogenase [ubiquinone] 1 beta subcomplex subunit 3 [K03959]
105525981: NADH dehydrogenase [ubiquinone] 1 beta subcomplex subunit 3-like [K03959]
NDUFB4 (105510744): NADH dehydrogenase [ubiquinone] 1 beta subcomplex subunit 4 [K03960]
105516559: NADH dehydrogenase [ubiquinone] 1 beta subcomplex subunit 4-like [K03960]
105519986: NADH dehydrogenase [ubiquinone] 1 beta subcomplex subunit 4-like [K03960]
105520900: LOW QUALITY PROTEIN: NADH dehydrogenase [ubiquinone] 1 beta subcomplex subunit 4-like [K03960]
NDUFB5 (105522269): NADH dehydrogenase [ubiquinone] 1 beta subcomplex subunit 5, mitochondrial [K03961]
NDUFB6 (105516443): NADH dehydrogenase [ubiquinone] 1 beta subcomplex subunit 6 isoform X1 [K03962]
NDUFB7 (105519753): LOW QUALITY PROTEIN: NADH dehydrogenase [ubiquinone] 1 beta subcomplex subunit 7 [K03963]
105523897: NADH dehydrogenase [ubiquinone] 1 beta subcomplex subunit 7 [K03963]
105500535: NADH dehydrogenase [ubiquinone] 1 beta subcomplex subunit 8, mitochondrial-like [K03964]
NDUFB8 (105507139): NADH dehydrogenase [ubiquinone] 1 beta subcomplex subunit 8, mitochondrial isoform X1 [K03964]
NDUFB9 (105516921): NADH dehydrogenase [ubiquinone] 1 beta subcomplex subunit 9 isoform X1 [K03965]
NDUFB10 (105526425): NADH dehydrogenase [ubiquinone] 1 beta subcomplex subunit 10 [K03966]
NDUFC1 (105513709): NADH dehydrogenase [ubiquinone] 1 subunit C1, mitochondrial [K03967]
105509624: NADH dehydrogenase [ubiquinone] 1 subunit C2 isoform X1 [K03968]
105521700: prostaglandin F synthase 1-like isoform X1 [K04119; EC 1.1.1.51, 1.1.1.188, 1.1.1.213, 1.1.1.357]
105521704: aldo-keto reductase family 1 member C3 homolog isoform X1 [K04119; EC 1.1.1.51, 1.1.1.188, 1.1.1.213, 1.1.1.357]
EGF (105514419): pro-epidermal growth factor isoform X1 [K04357]
EGFR (105500265): epidermal growth factor receptor [K04361; EC 2.7.10.1]
GRB2 (105513930): growth factor receptor-bound protein 2 [K04364]
BRAF (105511179): serine/threonine-protein kinase B-raf [K04365; EC 2.7.11.1]
RAF1 (105519101): RAF proto-oncogene serine/threonine-protein kinase isoform X1 [K04366; EC 2.7.11.1]
MAP2K1 (105510526): dual specificity mitogen-activated protein kinase kinase 1 [K04368; EC 2.7.12.2]
MAP2K2 (105512832): dual specificity mitogen-activated protein kinase kinase 2 [K04369; EC 2.7.12.2]
MAPK3 (105505634): mitogen-activated protein kinase 3 isoform X1 [K04371; EC 2.7.11.24]
MAPK1 (105515489): mitogen-activated protein kinase 1 [K04371; EC 2.7.11.24]
FOS (105517139): proto-oncogene c-Fos isoform X1 [K04379]
RAC1 (105506322): ras-related C3 botulinum toxin substrate 1 [K04392]
105514391: ras-related C3 botulinum toxin substrate 1-like [K04392]
MAP3K5 (105526172): mitogen-activated protein kinase kinase kinase 5 [K04426; EC 2.7.11.25]
MAP2K4 (105505414): dual specificity mitogen-activated protein kinase kinase 4 isoform X1 [K04430; EC 2.7.12.2]
MAP2K7 (105512966): dual specificity mitogen-activated protein kinase kinase 7 [K04431; EC 2.7.12.2]
MAPK8 (105517705): mitogen-activated protein kinase 8 [K04440; EC 2.7.11.24]
MAPK10 (105518701): mitogen-activated protein kinase 10 isoform X1 [K04440; EC 2.7.11.24]
MAPK9 (105519528): mitogen-activated protein kinase 9 isoform X1 [K04440; EC 2.7.11.24]
MAPK11 (105511987): mitogen-activated protein kinase 11 [K04441; EC 2.7.11.24]
MAPK12 (105512012): mitogen-activated protein kinase 12 [K04441; EC 2.7.11.24]
MAPK14 (105514175): mitogen-activated protein kinase 14 isoform X1 [K04441; EC 2.7.11.24]
MAPK13 (105514260): mitogen-activated protein kinase 13 [K04441; EC 2.7.11.24]
JUN (105511418): transcription factor AP-1 [K04448]
AKT1 (105518411): RAC-alpha serine/threonine-protein kinase isoform X1 [K04456; EC 2.7.11.1]
AKT2 (105519178): RAC-beta serine/threonine-protein kinase [K04456; EC 2.7.11.1]
AKT3 (105521497): RAC-gamma serine/threonine-protein kinase isoform X1 [K04456; EC 2.7.11.1]
MAP3K14 (105510391): mitogen-activated protein kinase kinase kinase 14 [K04466; EC 2.7.11.25]
CHUK (105507149): inhibitor of nuclear factor kappa-B kinase subunit alpha [K04467; EC 2.7.11.10]
SOD2 (105506738): superoxide dismutase [Mn], mitochondrial [K04564; EC 1.15.1.1]
SOD1 (105520964): superoxide dismutase [Cu-Zn] isoform X1 [K04565; EC 1.15.1.1]
NFKBIA (105500419): NF-kappa-B inhibitor alpha [K04734]
RELA (105512156): transcription factor p65 [K04735]
MET (105508514): hepatocyte growth factor receptor [K05099; EC 2.7.10.1]
VEGFA (105524898): vascular endothelial growth factor A isoform X1 [K05448]
HGF (105501675): hepatocyte growth factor isoform X1 [K05460]
NFE2L2 (105513175): nuclear factor erythroid 2-related factor 2 [K05638]
PTPN1 (105502371): tyrosine-protein phosphatase non-receptor type 1 isoform X1 [K05696; EC 3.1.3.48]
PTPRJ (105527257): receptor-type tyrosine-protein phosphatase eta [K05698; EC 3.1.3.48]
SRC (105502517): proto-oncogene tyrosine-protein kinase Src [K05704; EC 2.7.10.2]
PTK2 (105509031): focal adhesion kinase 1 [K05725; EC 2.7.10.2]
VDAC1 (105518210): voltage-dependent anion-selective channel protein 1 isoform X1 [K05862]
SLC25A6 (105500636): ADP/ATP translocase 3 [K05863]
SLC25A31 (105507188): ADP/ATP translocase 4 isoform X1 [K05863]
105508149: ADP/ATP translocase 2 [K05863]
105516459: LOW QUALITY PROTEIN: ADP/ATP translocase 3-like [K05863]
SLC25A5 (105516486): ADP/ATP translocase 2 [K05863]
SLC25A4 (105524336): ADP/ATP translocase 1 [K05863]
PRKCD (105515446): protein kinase C delta type [K06068; EC 2.7.11.13]
PRKD3 (105507473): serine/threonine-protein kinase D3 [K06070; EC 2.7.11.13]
PRKD1 (105511670): serine/threonine-protein kinase D1 [K06070; EC 2.7.11.13]
PRKD2 (105526960): serine/threonine-protein kinase D2 [K06070; EC 2.7.11.13]
PDPK1 (105501470): LOW QUALITY PROTEIN: 3-phosphoinositide-dependent protein kinase 1 [K06276; EC 2.7.11.1]
ABL1 (105504013): tyrosine-protein kinase ABL1 isoform X1 [K06619; EC 2.7.10.2]
IKBKB (105525125): inhibitor of nuclear factor kappa-B kinase subunit beta isoform X1 [K07209; EC 2.7.11.10]
IKBKG (105527033): NF-kappa-B essential modulator [K07210]
PTPN11 (105502317): tyrosine-protein phosphatase non-receptor type 11 [K07293; EC 3.1.3.48]
CYP1A1 (105505165): cytochrome P450 1A1 [K07408; EC 1.14.14.1]
105505164: LOW QUALITY PROTEIN: cytochrome P450 1A2 [K07409; EC 1.14.14.1]
CYP1B1 (105507461): cytochrome P450 1B1 [K07410; EC 1.14.14.1]
CYP2E1 (105511789): cytochrome P450 2E1 [K07415; EC 1.14.14.-]
AS3MT (105522770): arsenite methyltransferase [K07755; EC 2.1.1.137]
KRAS (105515217): GTPase KRas isoform X1 [K07827]
105504520: GTPase NRas [K07828]
NRAS (105505387): GTPase NRas [K07828]
NOX1 (105520704): NADPH oxidase 1 [K08008]
105501882: cytochrome b-245 light chain isoform X1 [K08009]
NCF2 (105506172): neutrophil cytosol factor 2 [K08010]
NCF1 (105525055): neutrophil cytosol factor 1 [K08011]
HIF1A (105526053): hypoxia-inducible factor 1 alpha [K08268]
EPHX2 (105513660): bifunctional epoxide hydrolase 2 [K08726; EC 3.3.2.10, 3.1.3.76]
ARAF (105509473): serine/threonine-protein kinase A-Raf [K08845; EC 2.7.11.1]
105526458: Abelson tyrosine-protein kinase 2 [K08887; EC 2.7.10.2]
105520498: aryl hydrocarbon receptor [K09093]
AHR (105525933): aryl hydrocarbon receptor [K09093]
ARNT (105508846): aryl hydrocarbon receptor nuclear translocator [K09097]
FOXO3 (105519466): forkhead box protein O3 isoform X1 [K09408]
PPIF (105502998): peptidyl-prolyl cis-trans isomerase F, mitochondrial [K09565; EC 5.2.1.8]
KEAP1 (105520867): kelch-like ECH-associated protein 1 [K10456]
NDUFB11 (105509465): NADH dehydrogenase [ubiquinone] 1 beta subcomplex subunit 11, mitochondrial isoform X1 [K11351]
NDUFA12 (105506000): NADH dehydrogenase [ubiquinone] 1 alpha subcomplex subunit 12 isoform X1 [K11352]
NDUFA13 (105500378): LOW QUALITY PROTEIN: NADH dehydrogenase [ubiquinone] 1 alpha subcomplex subunit 13 [K11353]
LPO (105520106): lactoperoxidase isoform X1 [K12550; EC 1.11.1.7]
ACP1 (105525368): low molecular weight phosphotyrosine protein phosphatase isoform X1 [K14394; EC 3.1.3.2, 3.1.3.48]
SLC26A1 (105508031): solute carrier family 26 (sulfate anion transporter), member 1 [K14700]
SLC26A2 (105504222): solute carrier family 26 (sulfate anion transporter), member 2 [K14701]
SLC26A6 (105509726): solute carrier family 26 (sulfate anion transporter), member 6 [K14704]
SLC26A9 (105523010): solute carrier family 26 (sulfate anion transporter), member 9 [K14706]
VDAC2 (105502178): voltage-dependent anion-selective channel protein 2 isoform X1 [K15040]
VDAC3 (105525120): voltage-dependent anion-selective channel protein 3 isoform X1 [K15041]
NOX4 (105509295): NADPH oxidase 4 isoform X1 [K21423; EC 1.6.3.-]
EPHX3 (105519765): epoxide hydrolase 3 [K22368; EC 3.3.2.10]
EPHX4 (105510333): epoxide hydrolase 4 [K22369; EC 3.3.-.-]

The pathway described above: Chemical carcinogenesis - reactive oxygen species - Colobus angolensis palliatus (Angola colobus)
KEGG pathway cang05208
Class: Human Diseases > Cancer: overview
